Organism: Trochodendron aralioides
Source: MapMan bin assignment (PLAZA 5.0)

Genes assigned to this bin (12):
TAR636G2239, TAR623G0740, TAR633G2311, TAR636G2568, TAR636G1283, TAR365G0347, TAR633G0896, TAR369G0164, TAR633G0571, TAR636G1332, TAR633G1203, TAR362G0611

MapMan bin: Carbohydrate metabolism > nucleotide sugar biosynthesis > UDP-D-xylose biosynthesis > UDP-D-glucuronic acid decarboxylase
Identifier: 3.13.5.1
Parent bin: Carbohydrate metabolism > nucleotide sugar biosynthesis > UDP-D-xylose biosynthesis
